A KEGG organism pathway
Organism: Vigna radiata (mung bean) (Eukaryotes > Plants > Eudicots > Pea family)
Genes are placed on KEGG's reference pathway by orthology. The organism may not use every step.

[Reactions]
  Long-chain aldehyde => Alkane. Long-chain aldehyde <=> Alkane + CO (R09466, EC 4.1.99.5). Catalysed by aldehyde decarbonylase: 106768782, 106772969, 106772995, 106773669.
  Long-chain acyl-CoA + Primary alcohol => Wax ester. Long-chain acyl-CoA + Long-chain alcohol <=> CoA + Wax ester (R13459, EC 2.3.1.75). Catalysed by long-chain-alcohol O-fatty-acyltransferase: 106764339, 106775447.
  Hexadecanoic acid => 16-Hydroxypalmitate. Hexadecanoic acid + [Reduced NADPH---hemoprotein reductase] + Oxygen <=> 16-Hydroxypalmitate + [Oxidized NADPH---hemoprotein reductase] + H2O (R09451, EC 1.14.14.80, 1.14.-.-). Catalysed by fatty acid omega-hydroxylase: 106769560, 106774045; long-chain fatty acid omega-monooxygenase: 106773103.
  Feruloyl-CoA + 16-Hydroxypalmitate => 16-Feruloyloxypalmitate. Feruloyl-CoA + 16-Hydroxypalmitate <=> CoA + 16-Feruloyloxypalmitate (R09106, EC 2.3.1.188). Catalysed by omega-hydroxypalmitate O-feruloyl transferase: 106761500, 106780102.
  16-Hydroxypalmitate <=> 16-Oxopalmitate (R09448, EC 1.1.-.-). Catalysed by fatty acid omega-hydroxy dehydrogenase: 106762800, 106774036.
  16-Hydroxypalmitate => 10,16-Dihydroxyhexadecanoic acid. 16-Hydroxypalmitate + NADPH + Oxygen + H+ <=> 10,16-Dihydroxyhexadecanoic acid + NADP+ + H2O (R09460, EC 1.14.-.-). Catalysed by cytochrome P450 family 77 subfamily A: 106768697, 106769677.
  (9Z)-Octadecenoic acid => 18-Hydroxyoleate. (9Z)-Octadecenoic acid + [Reduced NADPH---hemoprotein reductase] + Oxygen <=> 18-Hydroxyoleate + [Oxidized NADPH---hemoprotein reductase] + H2O (R09452, EC 1.14.14.80). Catalysed by long-chain fatty acid omega-monooxygenase: 106764310, 106775311; long-chain fatty acid omega-monooxygenase: 106773103.
  18-Hydroxyoleate <=> 18-Oxooleate (R09455, EC 1.1.-.-). Catalysed by fatty acid omega-hydroxy dehydrogenase: 106762800, 106774036.
  18-Hydroxyoleate => 9,10-Epoxy-18-hydroxystearate. 18-Hydroxyoleate + Lipid hydroperoxide <=> 9,10-Epoxy-18-hydroxystearate + Alcohol (R09463, EC 1.11.2.3). Catalysed by peroxygenase: 106754073, 106771528, 106776310, 106777294, 106777849.
  Docosanoic acid => 22-Hydroxydocosanoate. Docosanoic acid + NADPH + Oxygen + H+ <=> 22-Hydroxydocosanoate + NADP+ + H2O (R09454, EC 1.14.-.-). Catalysed by fatty acid omega-hydroxylase: 106755878.
  22-Hydroxydocosanoate <=> 22-Oxodocosanoate (R09456, EC 1.1.-.-). Catalysed by fatty acid omega-hydroxy dehydrogenase: 106762800, 106774036.
  (9Z)-Octadecenoic acid => 9,10-Epoxystearate. (9Z)-Octadecenoic acid + Lipid hydroperoxide <=> 9,10-Epoxystearate + Alcohol (R09462, EC 1.11.2.3). Catalysed by peroxygenase: 106754073, 106771528, 106776310, 106777294, 106777849.
  9,10-Epoxystearate => 9,10-Epoxy-18-hydroxystearate. 9,10-Epoxystearate + NADPH + Oxygen + H+ <=> 9,10-Epoxy-18-hydroxystearate + NADP+ + H2O (R09453, EC 1.14.-.-). Catalysed by fatty acid omega-hydroxylase: 106756838, 106756871, 106757174.
  9,10-Dihydroxystearate => 9,10,18-Trihydroxystearate. 9,10-Dihydroxystearate + NADPH + Oxygen + H+ <=> 9,10,18-Trihydroxystearate + NADP+ + H2O (R09461, EC 1.14.-.-). Catalysed by fatty acid omega-hydroxylase: 106756838, 106756871, 106757174.
  Long-chain acyl-CoA <=> Wax ester (R09474, EC 2.3.1.20). Catalysed by diacylglycerol/phytol O-acyltransferase: 106758348, 106759371, 106776010.
  Long-chain acyl-CoA => Long-chain alcohol. Long-chain acyl-CoA + 2 NADPH + 2 H+ <=> Long-chain alcohol + 2 NADP+ + CoA (R10104, EC 1.2.1.84). Catalysed by alcohol-forming fatty acyl-CoA reductase: 106755648, 106755801, 106758926, 106759419, 106771543, 106779802, 106779811, 106779834.

The pathway described above: Cutin, suberine and wax biosynthesis - Vigna radiata (mung bean)
KEGG pathway vra00073
Class: Metabolism > Lipid metabolism
